One subsystem of EMBL GEMs Parvularcula bermudensis HTCC2503, a genome-scale metabolic model of Parvularcula bermudensis HTCC2503: 3 reactions and 1 gene.
The model file names no subsystems; reactions are grouped by the subsystem or pathway that their identifiers have in BiGG, VMH, KEGG or MetaCyc, so a group may be only a fragment of its pathway.

1. Quinon:iron(III) oxidoreductase
   2 Fe3+ [extracellular space] + Ubiquinol [cytosol] -> 2 Fe2+ [extracellular space] + 2 H+ [extracellular space] + Ubiquinone [cytosol]

2. Ferredoxin NADPH linked hydrogenase
   2 H2 + NADP+ + Ferredoxin (oxidized form 4:2) <-> 3 H+ + NADPH + Ferredoxin (reduced form 4:2)  (cytosol)

3. NADH dehydrogenase
   3 H+ [cytosol] + NADH [cytosol] + Ubiquinone [cytosol] -> NAD+ [cytosol] + 2 H+ [extracellular space] + Ubiquinol [cytosol]
   Genes: WP_013299693.1

Subsystem: Energy Metabolism